Riboflavin metabolism - Leifsonia xyli subsp. xyli CTCB07
KEGG pathway lxx00740
Organism: Leifsonia xyli subsp. xyli CTCB07 (Prokaryotes > Bacteria > Actinomycetota > Leifsonia)
The steps and any description are KEGG's general ones. This genome's genes are matched to them by orthology.
Class: Metabolism > Metabolism of cofactors and vitamins

## Riboflavin biosynthesis, plants and bacteria, GTP => riboflavin/FMN/FAD (module M00125, complete in this genome)
Step 1: GTP => 2,5-Diamino-6-(5-phospho-D-ribosylamino)pyrimidin-4(3H)-one. GTP + 4 H2O <=> Formate + 2,5-Diamino-6-(5-phospho-D-ribosylamino)pyrimidin-4(3H)-one + 2 Orthophosphate (R00425, EC 3.5.4.25). Catalysed by 3,4-dihydroxy 2-butanone 4-phosphate synthase / GTP cyclohydrolase II: ribA (Lxx04350).
Step 2: 2,5-Diamino-6-(5-phospho-D-ribosylamino)pyrimidin-4(3H)-one => 5-Amino-6-(5'-phosphoribosylamino)uracil. 2,5-Diamino-6-(5-phospho-D-ribosylamino)pyrimidin-4(3H)-one + H2O <=> 5-Amino-6-(5'-phosphoribosylamino)uracil + Ammonia (R03459, EC 3.5.4.26). Catalysed by diaminohydroxyphosphoribosylaminopyrimidine deaminase / 5-amino-6-(5-phosphoribosylamino)uracil reductase: ribD (Lxx04370).
Step 3: 5-Amino-6-(5'-phosphoribosylamino)uracil => 5-Amino-6-(5'-phospho-D-ribitylamino)uracil. 5-Amino-6-(5'-phospho-D-ribitylamino)uracil + NADP+ <=> 5-Amino-6-(5'-phosphoribosylamino)uracil + NADPH + H+ (R03458, EC 1.1.1.193). Catalysed by diaminohydroxyphosphoribosylaminopyrimidine deaminase / 5-amino-6-(5-phosphoribosylamino)uracil reductase: ribD.
Step 4: 5-Amino-6-(5'-phospho-D-ribitylamino)uracil => 5-Amino-6-(1-D-ribitylamino)uracil. Reaction R07280. No gene is listed for this step.
Step 5: New starting compound: D-Ribulose 5-phosphate => L-3,4-Dihydroxybutan-2-one 4-phosphate. D-Ribulose 5-phosphate <=> L-3,4-Dihydroxybutan-2-one 4-phosphate + Formate (R07281, EC 4.1.99.12). Catalysed by 3,4-dihydroxy 2-butanone 4-phosphate synthase / GTP cyclohydrolase II: ribA.
Step 6: 5-Amino-6-(1-D-ribitylamino)uracil + L-3,4-Dihydroxybutan-2-one 4-phosphate => 6,7-Dimethyl-8-(D-ribityl)lumazine. 5-Amino-6-(1-D-ribitylamino)uracil + L-3,4-Dihydroxybutan-2-one 4-phosphate <=> 6,7-Dimethyl-8-(D-ribityl)lumazine + 2 H2O + Orthophosphate (R04457, EC 2.5.1.78). Catalysed by 6,7-dimethyl-8-ribityllumazine synthase: ribH (Lxx04340).
Step 7: 6,7-Dimethyl-8-(D-ribityl)lumazine => Riboflavin. 2 6,7-Dimethyl-8-(D-ribityl)lumazine <=> Riboflavin + 5-Amino-6-(1-D-ribitylamino)uracil (R00066, EC 2.5.1.9). Catalysed by riboflavin synthase: ribC (Lxx04360).
Step 8: Riboflavin => FMN. ATP + Riboflavin <=> ADP + FMN (R00549, EC 2.7.1.26). Catalysed by riboflavin kinase / FMN adenylyltransferase: ribF (Lxx07280).
Step 9: FMN => FAD. ATP + FMN <=> Diphosphate + FAD (R00161, EC 2.7.7.2). Catalysed by riboflavin kinase / FMN adenylyltransferase: ribF.

## Further reactions
FMN => Reduced FMN. Reduced FMN + NADP+ <=> FMN + NADPH + H+ (R05706, EC 1.5.1.38). Catalysed by FMN reductase: msuE (Lxx03550), Lxx23200.

## Modules complete in this genome
Riboflavin biosynthesis, plants and bacteria, GTP => riboflavin/FMN/FAD (M00125)
